L-valine degradation in Nocardia asteroides NBRC 15531

Class: Amino-acid degradation. Proteins placed by automatic annotation (unreviewed entries).

Member: 3-hydroxyisobutyrate dehydrogenase (EC 1.1.1.31). Genes: mmsB (NCAST_32_05710, U5ELX0)
  3-hydroxy-2-methylpropanoate + NAD(+) = 2-methyl-3-oxopropanoate + NADH + H(+) [RHEA:17681]
